Pathway: Amino sugar and nucleotide sugar metabolism - Leptinotarsa decemlineata (Colorado potato beetle)
KEGG pathway ldc00520
Organism: Leptinotarsa decemlineata (Colorado potato beetle) (Eukaryotes > Animals > Insects > Coleoptera)
Genes are placed on KEGG's reference pathway by orthology. The organism may not use every step.
Class: Metabolism > Glycan biosynthesis and metabolism

UDP-GlcNAc biosynthesis, eukaryotes, Fru-6P => UDP-GlcNAc (module M00892, complete in this genome):
1) D-Fructose 6-phosphate => D-Glucosamine 6-phosphate. L-Glutamine + D-Fructose 6-phosphate <=> L-Glutamate + D-Glucosamine 6-phosphate (R00768, EC 2.6.1.16). Catalysed by glutamine---fructose-6-phosphate transaminase (isomerizing): 111503573, 111507727.
2) D-Glucosamine 6-phosphate => N-Acetyl-D-glucosamine 6-phosphate. Acetyl-CoA + D-Glucosamine 6-phosphate <=> CoA + N-Acetyl-D-glucosamine 6-phosphate (R02058, EC 2.3.1.4). Catalysed by glucosamine-phosphate N-acetyltransferase: Gnpnat (111510458).
3) N-Acetyl-D-glucosamine 6-phosphate <=> N-Acetyl-alpha-D-glucosamine 1-phosphate (R08193, EC 5.4.2.3). Catalysed by phosphoacetylglucosamine mutase: nst (111507697).
4) N-Acetyl-alpha-D-glucosamine 1-phosphate => UDP-N-acetyl-alpha-D-glucosamine. UTP + N-Acetyl-alpha-D-glucosamine 1-phosphate <=> Diphosphate + UDP-N-acetyl-alpha-D-glucosamine (R00416, EC 2.7.7.23). Catalysed by UDP-N-acetylglucosamine/UDP-N-acetylgalactosamine diphosphorylase: 111511112, 111512301.

UDP-Glc biosynthesis, Glc => UDP-Glc (module M00549, complete in this genome):
1) alpha-D-Glucose => alpha-D-Glucose 6-phosphate. ATP + alpha-D-Glucose <=> ADP + alpha-D-Glucose 6-phosphate (R01786, EC 2.7.1.1). Catalysed by hexokinase: 111507602.
2) alpha-D-Glucose 6-phosphate <=> D-Glucose 1-phosphate. D-Glucose 1-phosphate <=> alpha-D-Glucose 6-phosphate (R00959, EC 5.4.2.2). Catalysed by phosphoglucomutase: Pgm1 (111504735), Pgm2a (111506850).
3) D-Glucose 1-phosphate <=> UDP-glucose. UTP + D-Glucose 1-phosphate <=> Diphosphate + UDP-glucose (R00289, EC 2.7.7.9). Catalysed by UTP--glucose-1-phosphate uridylyltransferase: UGP (111513623).

GDP-Man biosynthesis, Man => GDP-Man (module M01015, complete in this genome):
1) D-Mannose => D-Mannose 6-phosphate. ATP + D-Mannose <=> ADP + D-Mannose 6-phosphate (R01326, EC 2.7.1.1). Catalysed by hexokinase: 111507602.
2) D-Mannose 6-phosphate <=> D-Mannose 1-phosphate (R01818, EC 5.4.2.8). Catalysed by phosphomannomutase: Pmm2 (111503791).
3) D-Mannose 1-phosphate <=> GDP-mannose. GTP + D-Mannose 1-phosphate <=> Diphosphate + GDP-mannose (R00885, EC 2.7.7.13). Catalysed by mannose-1-phosphate guanylyltransferase: Gmppb (111508032), Gmppa (111512772).

UDP-Gal biosynthesis, Gal => UDP-Gal (module M00554, complete in this genome):
1) alpha-D-Galactose => alpha-D-Galactose 1-phosphate. ATP + alpha-D-Galactose <=> ADP + alpha-D-Galactose 1-phosphate (R01092, EC 2.7.1.6). Catalysed by galactokinase: 111517765, 111517768.
2) alpha-D-Galactose 1-phosphate <=> UDP-alpha-D-galactose. UDP-glucose + alpha-D-Galactose 1-phosphate <=> D-Glucose 1-phosphate + UDP-alpha-D-galactose (R00955, EC 2.7.7.12). Catalysed by UDPglucose--hexose-1-phosphate uridylyltransferase: Galt (111508547).

UDP-Xyl/L-Ara biosynthesis, UDP-Glc => UDP-Xyl => UDP-L-Ala (module M00997, partly present):
1) UDP-glucose => UDP-glucuronate. UDP-glucose + H2O + 2 NAD+ <=> UDP-glucuronate + 2 NADH + 2 H+ (R00286, EC 1.1.1.22). Catalysed by UDPglucose 6-dehydrogenase: sgl (111503705).
2) UDP-glucuronate => UDP-D-xylose. UDP-glucuronate <=> UDP-D-xylose + CO2 (R01384, EC 4.1.1.35). Catalysed by UDP-glucuronate decarboxylase: 111510497, Uxs (111516492).
3) UDP-D-xylose <=> UDP-L-arabinose. Reaction R01473. No gene is listed for this step.

Further reactions:
* N-Acetyl-alpha-D-galactosamine 1-phosphate <=> UDP-N-acetyl-D-galactosamine. UTP + N-Acetyl-alpha-D-galactosamine 1-phosphate <=> Diphosphate + UDP-N-acetyl-D-galactosamine (R10183, EC 2.7.7.83). Catalysed by UDP-N-acetylglucosamine/UDP-N-acetylgalactosamine diphosphorylase: 111511112, 111512301.
* N-Acetyl-D-glucosamine => N-Acetyl-D-glucosamine 6-phosphate. ATP + N-Acetyl-D-glucosamine <=> ADP + N-Acetyl-D-glucosamine 6-phosphate (R01201, EC 2.7.1.59). Catalysed by N-acetylglucosamine kinase: Nagk (111517177).
* D-Fructose 6-phosphate <=> D-Mannose 6-phosphate. D-Mannose 6-phosphate <=> D-Fructose 6-phosphate (R00772, EC 5.3.1.8). Catalysed by mannose-6-phosphate isomerase: Mpi (111502515).
* UDP-glucose <=> UDP-alpha-D-galactose (R00291, EC 5.1.3.2). Catalysed by UDP-glucose 4-epimerase: Gale (111505008).
* D-Glucosamine 6-phosphate => D-Fructose 6-phosphate. D-Glucosamine 6-phosphate + H2O <=> D-Fructose 6-phosphate + Ammonia (R00765, EC 3.5.99.6). Catalysed by glucosamine-6-phosphate deaminase: Oscillin (111502065).
* UDP-N-acetyl-alpha-D-glucosamine => Chitin. UDP-N-acetyl-alpha-D-glucosamine + Chitin <=> UDP + Chitin (R02335, EC 2.4.1.16). Catalysed by chitin synthase: Chs2 (111509259), kkv (111517844).
* Chitin => N-Acetyl-D-glucosamine. Chitin + H2O <=> N-Acetyl-D-glucosamine + Chitin (R01206, EC 3.2.1.14). Catalysed by chitinase: 111501803, 111504740, 111508915, 111509480, Cht7 (111510201), 111513550, Cht5 (111514402), 111516321, 111518129.
* N-Acetyl-D-glucosamine 6-phosphate => D-Glucosamine 6-phosphate. N-Acetyl-D-glucosamine 6-phosphate + H2O <=> D-Glucosamine 6-phosphate + Acetate (R02059, EC 3.5.1.25). Catalysed by N-acetylglucosamine-6-phosphate deacetylase: 111518319.
* D-Glucosamine => D-Glucosamine 6-phosphate. ATP + D-Glucosamine <=> ADP + D-Glucosamine 6-phosphate (R01961, EC 2.7.1.1). Catalysed by hexokinase: 111507602.
* Chitin => Chitobiose. Chitin + H2O <=> Chitobiose + Chitin (R02334, EC 3.2.1.14). Catalysed by chitinase: 111501803, 111504740, 111508915, 111509480, Cht7, 111513550, Cht5, 111516321, 111518129.
* Chitobiose => N-Acetyl-D-glucosamine. Chitobiose + H2O <=> 2 N-Acetyl-D-glucosamine (R00022, EC 3.2.1.52). Catalysed by hexosaminidase: Hexo2 (111503560), 111514092, Hexo1 (111515697).
* alpha-D-Glucose 6-phosphate <=> beta-D-Fructose 6-phosphate (R02740, EC 5.3.1.9). Catalysed by glucose-6-phosphate isomerase: Pgi (111507108).
* alpha-D-Glucose 6-phosphate <=> D-Fructose 6-phosphate (R13199, EC 5.3.1.9). Catalysed by glucose-6-phosphate isomerase: Pgi.
* D-Fructose => D-Fructose 6-phosphate. ATP + D-Fructose <=> ADP + D-Fructose 6-phosphate (R00760, EC 2.7.1.1). Catalysed by hexokinase: 111507602.
* N-Acetyl-D-galactosamine => N-Acetyl-alpha-D-galactosamine 1-phosphate. N-Acetyl-D-galactosamine + ATP <=> N-Acetyl-alpha-D-galactosamine 1-phosphate + ADP (R08967, EC 2.7.1.157). Catalysed by N-acetylgalactosamine kinase: Galk (111515137).

Modules complete in this genome:
* UDP-Glc biosynthesis, Glc => UDP-Glc (M00549)
* UDP-Gal biosynthesis, Gal => UDP-Gal (M00554)
* UDP-GlcNAc biosynthesis, eukaryotes, Fru-6P => UDP-GlcNAc (M00892)
* UDP-GlcNAc biosynthesis, GlcNAc => UDP-GlcNAc (M01003)
* GDP-Man biosynthesis, Man => GDP-Man (M01015)
* GDP-Man biosynthesis, Fru-6P => GDP-Man (M01000)
